RNA processing > organelle machinery > RNA modification > C-to-U RNA editing > PPR-type RNA editing factor activities > RNA editing factor (ECD1)
Eragrostis curvula, MapMan bin assignment (PLAZA 5.0)

Identifier: 16.11.3.3.4.55
Parent bin: RNA processing > organelle machinery > RNA modification > C-to-U RNA editing > PPR-type RNA editing factor activities

Genes assigned to this bin (1):
- EJB05_32978
